A KEGG organism pathway
Organism: Paenibacillus barcinonensis (Prokaryotes > Bacteria > Bacilli > Paenibacillus)
Projected from a reference pathway through KEGG orthologs, so not all of it need apply to this organism.

## Interactions and regulation (reference wiring, genes placed by orthology)
  Key: -> activation, -| inhibition, => induced expression, =| repressed expression, --- binding, -+- dissociation, ..> indirect effect, -/- lost interaction, ... state change.
  HUB98_25355 [MMAB] -> Cob(II)alamin (binding/association)

## Genes
  HUB98_25355: cob(I)yrinic acid a,c-diamide adenosyltransferase [K00798; EC 2.5.1.17]
  metH (HUB98_03575): methionine synthase [K00548; EC 2.1.1.13]

The pathway described above: Cobalamin transport and metabolism - Paenibacillus barcinonensis
KEGG pathway pbac04980
Class: Organismal Systems > Digestive system
